# beta-Lactam resistance - Limosilactobacillus portuensis
KEGG pathway lpor01501
Organism: Limosilactobacillus portuensis (Prokaryotes > Bacteria > Bacilli > Limosilactobacillus)
Projected from a reference pathway through KEGG orthologs, so not all of it need apply to this organism.
Class: Human Diseases > Drug resistance: antimicrobial

Interactions and regulation (reference wiring, genes placed by orthology)
- Key: -> activation, -| inhibition, => induced expression, =| repressed expression, --- binding, -+- dissociation, ..> indirect effect, -/- lost interaction, ... state change.
- beta-Lactam antibiotics -| PRK60_03940 [mrcA]; PRK60_03015 [pbp2A]; PRK60_03220 [abcA]
- beta-Lactam antibiotics -> PRK60_00985 [oppA] group (PRK60_00985 [oppA], PRK60_00990 [oppB], PRK60_00995 [oppC], PRK60_01000 [oppD], PRK60_01005 [oppF]) (indirect effect)

Genes
- PRK60_00985: peptide ABC transporter substrate-binding protein [K15580]
- PRK60_00990: ABC transporter permease [K15581]
- PRK60_00995: ABC transporter permease [K15582]
- PRK60_01000: ABC transporter ATP-binding protein [K15583]
- PRK60_01005: ABC transporter ATP-binding protein [K10823]
- PRK60_03220: ABC transporter ATP-binding protein [K18104; EC 7.6.2.2]
- PRK60_03940: PBP1A family penicillin-binding protein [K05366; EC 2.4.99.28, 3.4.16.4]
- PRK60_03015: PBP1A family penicillin-binding protein [K12555; EC 2.4.99.28, 3.4.16.4]
